# Cysteine and methionine metabolism - Tissierella sp. MB52-C2
KEGG pathway tiz00270
Organism: Tissierella sp. MB52-C2 (Prokaryotes > Bacteria > other Bacillota > Tissierella)
Projected from a reference pathway through KEGG orthologs, so not all of it need apply to this organism.
Class: Metabolism > Amino acid metabolism

Cysteine and methionine are sulfur-containing amino acids. Cysteine is synthesized from serine through different pathways in different organism groups. In bacteria and plants, cysteine is converted from serine (via acetylserine) by transfer of hydrogen sulfide. In animals, methionine-derived homocysteine is used as sulfur source and its condensation product with serine (cystathionine) is converted to cysteine. Cysteine is metabolized to pyruvate in multiple routes. Methionine is an essential amino acid, which animals cannot synthesize. In bacteria and plants, methionine is synthesized from aspartate. S-Adenosylmethionine (SAM), synthesized from methionine and ATP, is a methyl group donor in many important transfer reactions including DNA methylation for regulation of gene expression. SAM may also be used to regenerate methionine in the methionine salvage pathway.

Cysteine biosynthesis, serine => cysteine (module M00021, complete in this genome):
1) L-Serine <=> O-Acetyl-L-serine. L-Serine + Acetyl-CoA <=> O-Acetyl-L-serine + CoA (R00586, EC 2.3.1.30). Catalysed by serine O-acetyltransferase: epsC (RBU61_12340).
2) O-Acetyl-L-serine + Hydrogen sulfide => L-Cysteine. O-Acetyl-L-serine + Hydrogen sulfide <=> L-Cysteine + Acetate (R00897, EC 2.5.1.47). Catalysed by cysteine synthase: cysK (RBU61_12345).

Methionine biosynthesis, aspartate => homoserine => methionine (module M00017, partly present):
1) L-Aspartate => 4-Phospho-L-aspartate. ATP + L-Aspartate <=> ADP + 4-Phospho-L-aspartate (R00480, EC 2.7.2.4). Catalysed by aspartate kinase: dapG (RBU61_02380), RBU61_18290, RBU61_18795.
2) 4-Phospho-L-aspartate => L-Aspartate 4-semialdehyde. L-Aspartate 4-semialdehyde + Orthophosphate + NADP+ <=> 4-Phospho-L-aspartate + NADPH + H+ (R02291, EC 1.2.1.11). Catalysed by aspartate-semialdehyde dehydrogenase: RBU61_00265.
3) L-Aspartate 4-semialdehyde <=> L-Homoserine. L-Homoserine + NAD+ <=> L-Aspartate 4-semialdehyde + NADH + H+ (R01773, EC 1.1.1.3). Catalysed by homoserine dehydrogenase: RBU61_18790. Alternatively: L-Homoserine + NADP+ <=> L-Aspartate 4-semialdehyde + NADPH + H+ (R01775, EC 1.1.1.3). Catalysed by homoserine dehydrogenase: RBU61_18790.
4) L-Homoserine <=> O-Succinyl-L-homoserine. Succinyl-CoA + L-Homoserine <=> CoA + O-Succinyl-L-homoserine (R01777, EC 2.3.1.46). Catalysed by homoserine O-succinyltransferase/O-acetyltransferase: metA (RBU61_18785).
5) O-Succinyl-L-homoserine => L-Cystathionine. Reaction R03260. No gene is listed for this step.
6) From the product of step 3: L-Homoserine => O-Phospho-L-homoserine. Reaction R01771. No gene is listed for this step.
7) O-Phospho-L-homoserine => L-Cystathionine. Reaction R13363. No gene is listed for this step.
8) L-Cystathionine => L-Homocysteine. L-Cystathionine + H2O <=> L-Homocysteine + Ammonia + Pyruvate (R01286, EC 4.4.1.13). Catalysed by cysteine-S-conjugate beta-lyase: RBU61_00650, RBU61_06495.
9) L-Homocysteine => L-Methionine. 5-Methyltetrahydrofolate + L-Homocysteine <=> Tetrahydrofolate + L-Methionine (R00946, EC 2.1.1.13). Catalysed by 5-methyltetrahydrofolate--homocysteine methyltransferase: RBU61_13845.

Further reactions:
- L-Methionine => S-Adenosyl-L-methionine. Orthophosphate + Diphosphate + S-Adenosyl-L-methionine <=> ATP + L-Methionine + H2O (R00177, EC 2.5.1.6). Catalysed by S-adenosylmethionine synthetase: metK (RBU61_14990).
- S-Adenosyl-L-methionine => S-Adenosylmethioninamine. S-Adenosyl-L-methionine + H+ <=> S-Adenosylmethioninamine + CO2 (R00178, EC 4.1.1.50). Catalysed by S-adenosylmethionine decarboxylase: speD (RBU61_00920).
- 5'-Methylthioadenosine => 5-Methylthio-D-ribose. 5'-Methylthioadenosine + H2O <=> Adenine + 5-Methylthio-D-ribose (R01401, EC 3.2.2.9). Catalysed by adenosylhomocysteine nucleosidase: RBU61_02240, RBU61_12775.
- 5'-Methylthioadenosine => S-Methyl-5-thio-D-ribose 1-phosphate. 5'-Methylthioadenosine + Orthophosphate <=> Adenine + S-Methyl-5-thio-D-ribose 1-phosphate (R01402, EC 2.4.2.28). Catalysed by purine-nucleoside/S-methyl-5'-thioadenosine phosphorylase / adenosine deaminase: pgeF (RBU61_10290).
- S-Methyl-5-thio-D-ribose 1-phosphate <=> S-Methyl-5-thio-D-ribulose 1-phosphate (R04420, EC 5.3.1.23). Catalysed by methylthioribose-1-phosphate isomerase: mtnA (RBU61_10020).
- S-Adenosyl-L-homocysteine => S-Ribosyl-L-homocysteine. S-Adenosyl-L-homocysteine + H2O <=> S-Ribosyl-L-homocysteine + Adenine (R00194, EC 3.2.2.9). Catalysed by adenosylhomocysteine nucleosidase: RBU61_02240, RBU61_12775.
- L-Methionine => Methanethiol. L-Methionine + H2O <=> Methanethiol + Ammonia + 2-Oxobutanoate (R00654, EC 4.4.1.11). Catalysed by methionine-gamma-lyase: RBU61_10010.
- Methanethiol => L-Methionine. O-Acetyl-L-homoserine + Methanethiol <=> L-Methionine + Acetate (R00651, EC 2.5.1.49). Catalysed by O-acetylhomoserine (thiol)-lyase: RBU61_13860.
- 5'-Methylthioadenosine => 5'-S-Methyl-5'-thioinosine. 5'-Methylthioadenosine + H2O <=> 5'-S-Methyl-5'-thioinosine + Ammonia (R09660, EC 3.5.4.31). Catalysed by 5-methylthioadenosine/S-adenosylhomocysteine deaminase: RBU61_12370, RBU61_19240.
- S-Inosyl-L-homocysteine => S-Adenosyl-L-homocysteine. S-Adenosyl-L-homocysteine + H2O <=> S-Inosyl-L-homocysteine + Ammonia (R00193, EC 3.5.4.28). Catalysed by 5-methylthioadenosine/S-adenosylhomocysteine deaminase: RBU61_12370, RBU61_19240.
- L-Homoserine => O-Acetyl-L-homoserine. Acetyl-CoA + L-Homoserine <=> CoA + O-Acetyl-L-homoserine (R01776, EC 2.3.1.31). Catalysed by homoserine O-succinyltransferase/O-acetyltransferase: metA.
- O-Acetyl-L-homoserine => L-Homocysteine. O-Acetyl-L-homoserine + Hydrogen sulfide <=> L-Homocysteine + Acetate (R01287, EC 2.5.1.49). Catalysed by O-acetylhomoserine (thiol)-lyase: RBU61_13860.
- O-Acetyl-L-homoserine => L-Homocysteine. O-Acetyl-L-homoserine + Thiosulfate + Thioredoxin + H+ <=> L-Homocysteine + Sulfite + Thioredoxin disulfide + Acetate (R02026). Catalysed by O-acetylhomoserine (thiol)-lyase: RBU61_13860.
- 2-Oxobutanoate <=> (S)-2-Aminobutanoate. (S)-2-Aminobutanoate + 2-Oxoglutarate <=> 2-Oxobutanoate + L-Glutamate (R10991, EC 2.6.1.42). Catalysed by branched-chain amino acid aminotransferase: RBU61_03330.
- (S)-2-Aminobutanoate => gamma-L-Glutamyl-L-2-aminobutyrate. ATP + L-Glutamate + (S)-2-Aminobutanoate <=> ADP + Orthophosphate + gamma-L-Glutamyl-L-2-aminobutyrate (R10993, EC 6.3.2.2). Catalysed by glutamate---cysteine ligase: RBU61_18870.
- L-Cysteine <=> Pyruvate. L-Cysteine + H2O <=> Hydrogen sulfide + Pyruvate + Ammonia (R00782, EC 4.4.1.13). Catalysed by cysteine-S-conjugate beta-lyase: RBU61_00650, RBU61_06495.
- 3-Sulfino-L-alanine => 3-Sulfinylpyruvate. 3-Sulfino-L-alanine + 2-Oxoglutarate <=> 3-Sulfinylpyruvate + L-Glutamate (R02619, EC 2.6.1.1). Catalysed by aspartate aminotransferase: RBU61_07510, RBU61_07660.
- Mercaptopyruvate => Pyruvate. Mercaptopyruvate + Thioredoxin <=> Hydrogen sulfide + Pyruvate + Thioredoxin disulfide (R03105, EC 2.8.1.2). Catalysed by thiosulfate/3-mercaptopyruvate sulfurtransferase: RBU61_01085.
- L-Cysteine <=> Mercaptopyruvate. L-Cysteine + 2-Oxoglutarate <=> Mercaptopyruvate + Glutamate (R00896, EC 2.6.1.1). Catalysed by aspartate aminotransferase: RBU61_07510, RBU61_07660.
- L-Cysteate <=> 3-Sulfopyruvate. L-Cysteate + 2-Oxoglutarate <=> 3-Sulfopyruvate + L-Glutamate (R02433, EC 2.6.1.1). Catalysed by aspartate aminotransferase: RBU61_07510, RBU61_07660.
- L-Cysteine <=> D-Cysteine (R00903, EC 5.1.1.10). Catalysed by amino-acid racemase: RBU61_02045.
- D-Cysteine => Pyruvate. D-Cysteine + H2O <=> Hydrogen sulfide + Ammonia + Pyruvate (R01874, EC 4.4.1.15). Catalysed by D-cysteine desulfhydrase: RBU61_11615.
- L-Cystine => Thiocysteine. L-Cystine + H2O <=> Pyruvate + Ammonia + Thiocysteine (R02408, EC 4.4.1.13). Catalysed by cysteine-S-conjugate beta-lyase: RBU61_00650, RBU61_06495.
- L-Serine => Dehydroalanine. L-Serine <=> Dehydroalanine + H2O (R00590, EC 4.3.1.17). Catalysed by L-serine dehydratase: sdaAA (RBU61_04470), sdaAB (RBU61_04475).
- 3-Phosphonooxypyruvate <=> 3-Phospho-D-glycerate. 3-Phospho-D-glycerate + NAD+ <=> 3-Phosphonooxypyruvate + NADH + H+ (R01513, EC 1.1.1.95). Catalysed by D-3-phosphoglycerate dehydrogenase / 2-oxoglutarate reductase: RBU61_15740.
- O-Phospho-L-serine => L-Cysteine. O-Phospho-L-serine + Hydrogen sulfide <=> L-Cysteine + Orthophosphate (R07274, EC 2.5.1.47). Catalysed by cysteine synthase: cysK.
- L-Methionine S-oxide => L-Methionine. L-Methionine + Thioredoxin disulfide + H2O <=> L-Methionine S-oxide + Thioredoxin (R02025, EC 1.8.4.14). Catalysed by L-methionine (R)-S-oxide reductase: RBU61_07290.

Modules complete in this genome:
- Cysteine biosynthesis, serine => cysteine (M00021)
